Organism: Sus scrofa

Receptors in cell-cell communication lists:
UTS2R: listed by ConnectomeDB2025; inferred from the human pair; PMID 10499587, 10581185, 11976263, 12238917, 14550283, 15852036

Ligand: UTS2
Protein name: Urotensin-2